One subsystem of Path2Models BMID000000140574, a genome-scale metabolic model of Acidovorax sp. (strain JS42): 25 reactions and 62 genes.
The model assigns no subsystems; reactions are grouped by the KEGG pathway of their KEGG reaction, so a group may be only a fragment of its pathway. Arrows are two-way because the pipeline did not curate directions.

- H2O + crotonoyl-CoA(4-) ⇌ (S)-3-hydroxybutanoyl-CoA(4-) in the intracellular. (S)-3-Hydroxybutanoyl-CoA hydro-lyase (EC 4.2.1.-, 4.2.1.116, 4.2.1.17, 4.2.1.55), encoded by Ajs_0107 or Ajs_3623 or MetaCyc_GHWE_110_MONOMER or MetaCyc_GHWE_1086_MONOMER or MetaCyc_GHWE_1803_MONOMER.
- H(+) + acetoacetyl-CoA(4-) + NADPH ⇌ (S)-3-hydroxybutanoyl-CoA(4-) + NADP(+) in the intracellular. (S)-3-Hydroxybutanoyl-CoA:NADP+ oxidoreductase (EC 1.1.1.157, 1.1.1.35), encoded by Ajs_1781 or Ajs_0594 or Ajs_1684 or Ajs_3739.
- CoA + acetoacetyl-CoA(4-) ⇌ 2 acetyl-CoA(4-) in the intracellular. Acetyl-CoA:acetyl-CoA C-acetyltransferase (EC 2.3.1.16, 2.3.1.9), encoded by Ajs_0014 or Ajs_0105 or Ajs_0124 or Ajs_1685 or Ajs_1931 or Ajs_2073 or Ajs_2317 or Ajs_3548 or Ajs_3738 or Ajs_3776.
- CoA + 3-oxoadipyl-CoA(5-) ⇌ acetyl-CoA(4-) + succinyl-CoA(5-) in the intracellular. Succinyl-CoA:acetyl-CoA C-acyltransferase (EC 2.3.1.-, 2.3.1.16, 2.3.1.174), encoded by Ajs_0595.
- H(+) + NADH(2-) + acetyl-CoA(4-) ⇌ CoA + acetaldehyde + NAD(+) in the intracellular. acetaldehyde:NAD+ oxidoreductase (CoA-acetylating) (EC 1.2.1.10), encoded by Ajs_0223 or MetaCyc_GHWE_1134_MONOMER or MetaCyc_GHWE_2869_MONOMER or MetaCyc_GHWE_3238_MONOMER or MetaCyc_GHWE_223_MONOMER.
- pyruvate + acetaldehyde ⇌ 4-hydroxy-2-oxopentanoate in the intracellular. 4-hydroxy-2-oxopentanoate pyruvate-lyase (acetaldehyde-forming) (EC 4.1.3.39), encoded by Ajs_0224 or MetaCyc_GHWE_224_MONOMER.
- H2O + 2-Hydroxy-2,4-pentadienoate ⇌ 4-hydroxy-2-oxopentanoate in the intracellular. R02601 (EC 4.2.1.-, 4.2.1.80), encoded by Ajs_0222 or MetaCyc_GHWE_222_MONOMER.
- H(+) + NADH(2-) + benzene + dioxygen ⇌ cis-1,2-dihydrobenzene-1,2-diol + NAD(+) in the intracellular. benzene,NADH:oxygene 1,2-oxidoreductase (EC 1.14.12.3), encoded by Ajs_0213.
- H2O + phenol + NAD(+) ⇌ H(+) + NADH(2-) + benzene + dioxygen in the intracellular. phenol hydroxylase (EC 1.14.13.-), encoded by Ajs_0206 or Ajs_0207 or Ajs_0208 or Ajs_0209 or Ajs_0210 or Ajs_0211.
- H(+) + NADH(2-) + phenol + dioxygen ⇌ catechol + H2O + NAD(+) in the intracellular. phenol hydroxylase (EC 1.14.13.-, 1.14.13.29, 1.14.13.7), encoded by Ajs_0206 or Ajs_0207 or Ajs_0208 or Ajs_0209 or Ajs_0210 or Ajs_0211.
- 2 H(+) + cis,cis-muconate ⇌ catechol + dioxygen in the intracellular. Catechol:oxygen 1,2-oxidoreductase(decyclizing) (EC 1.13.11.1), encoded by Ajs_0142 or MetaCyc_GHWE_142_MONOMER.
- H(+) + 2-Hydroxymuconate semialdehyde ⇌ H(+) + catechol + dioxygen in the intracellular. Catechol:oxygen 2,3-oxidoreductase (decyclizing) (EC 1.13.11.2), encoded by Ajs_0214 or Ajs_0218 or MetaCyc_GHWE_214_MONOMER or MetaCyc_GHWE_218_MONOMER.
- H2O + 2,3-dihydroxybenzenesulfonate + dioxygen ⇌ 2 H(+) + (3E)-2-oxohex-3-enedioate + HSO(3)(-) in the intracellular. 2,3-dihydroxybenzenesulfonate 2,3-dioxygenase (EC 1.13.11.2), encoded by Ajs_0214 or Ajs_0218 or MetaCyc_GHWE_214_MONOMER or MetaCyc_GHWE_218_MONOMER.
- (3E)-2-oxohex-3-enedioate ⇌ (3E)-2-oxohex-3-enedioate in the intracellular. R03966 (EC 5.3.2.-, 5.3.2.6), encoded by Ajs_0227 or Ajs_0336 or MetaCyc_GHWE_227_MONOMER or MetaCyc_GHWE_337_MONOMER.
- 2-Hydroxymuconate semialdehyde + H2O + NAD(+) ⇌ H(+) + NADH(2-) + (3E)-2-oxohex-3-enedioate in the intracellular. 2-Hydroxymuconate semialdehyde:NAD+ 6-oxidoreductase (EC 1.2.1.-, 1.2.1.32, 1.2.1.85), encoded by Ajs_0220 or MetaCyc_GHWE_220_MONOMER.
- H(+) + (3E)-2-oxohex-3-enedioate ⇌ CO(2) + 2-Hydroxy-2,4-pentadienoate in the intracellular. 4-Oxalocrotonate carboxy-lyase (EC 4.1.1.77), encoded by Ajs_0225 or MetaCyc_GHWE_222_MONOMER or MetaCyc_GHWE_225_MONOMER.
- 2-Hydroxymuconate semialdehyde + H2O ⇌ H(+) + formate + 2-Hydroxy-2,4-pentadienoate in the intracellular. 2-hydroxymuconate-semialdehyde formylhydrolase (EC 3.7.1.9), encoded by Ajs_0221 or MetaCyc_GHWE_221_MONOMER.
- H(+) + 2-(carboxylatomethyl)-5-oxo-2,5-dihydro-2-furoate(2-) ⇌ CO(2) + 5-oxo-4,5-dihydro-2-furylacetate in the intracellular. 4-Carboxymuconolactone carboxy-lyase (EC 4.1.1.44), encoded by MetaCyc_GHWE_1378_MONOMER.
- H2O + 5-oxo-4,5-dihydro-2-furylacetate ⇌ H(+) + 3-oxoadipate in the intracellular. 4-carboxymethylbut-3-en-4-olide enol-lactonohydrolase (EC 3.1.1.24), encoded by Ajs_3547 or MetaCyc_GHWE_3592_MONOMER.
- 3-oxoadipate + succinyl-CoA(5-) ⇌ 3-oxoadipyl-CoA(5-) + succinate(2-) in the intracellular. Succinyl-CoA:3-oxoadipate CoA-transferase (EC 2.8.3.6), encoded by Ajs_3549 or Ajs_3550.
- 5-oxo-2,5-dihydro-2-furylacetate ⇌ 5-oxo-4,5-dihydro-2-furylacetate in the intracellular. 5-oxo-2,5-dihydrofuran-2-acetate delta3-delat2-isomerase (EC 5.3.3.4), encoded by Ajs_0141 or MetaCyc_GHWE_141_MONOMER.
- 2 H(+) + 3-carboxy-cis,cis-muconate(3-) ⇌ 3,4-dihydroxybenzoate + dioxygen in the intracellular. Protocatechuate:oxygen 3,4-oxidoreductase (decyclizing) (EC 1.13.11.3), no gene assigned.
- H(+) + cis,cis-muconate ⇌ 5-oxo-2,5-dihydro-2-furylacetate in the intracellular. 2,5-Dihydro-5-oxofuran-2-acetate lyase (decyclizing) (EC 5.5.1.1), encoded by Ajs_0140 or MetaCyc_GHWE_140_MONOMER.
- H(+) + 3-carboxy-cis,cis-muconate(3-) ⇌ 2-(carboxylatomethyl)-5-oxo-2,5-dihydro-2-furoate(2-) in the intracellular. 2-Carboxy-2,5-dihydro-5-oxofuran-2-acetate lyase (decyclizing) (EC 5.5.1.2), no gene assigned.
- H2O + 4-hydroxybenzoyl-CoA(4-) ⇌ H(+) + CoA + 4-hydroxybenzoate in the intracellular. 4-Hydroxybenzoyl-CoA hydrolase (EC 3.1.2.23), encoded by MetaCyc_GHWE_2812_MONOMER.

Genes: Ajs_0107, Ajs_3623, MetaCyc_GHWE_110_MONOMER, MetaCyc_GHWE_1086_MONOMER, MetaCyc_GHWE_1803_MONOMER, Ajs_0014, Ajs_0105, Ajs_0124, Ajs_1685, Ajs_1931, Ajs_2073, Ajs_2317, Ajs_3548, Ajs_3738, Ajs_3776, Ajs_0224, MetaCyc_GHWE_224_MONOMER, Ajs_0222, MetaCyc_GHWE_222_MONOMER, Ajs_0213, Ajs_0206, Ajs_0207, Ajs_0208, Ajs_0209, Ajs_0210, Ajs_0211, Ajs_1781, Ajs_0594, Ajs_1684, Ajs_3739, Ajs_0595, Ajs_3547, MetaCyc_GHWE_3592_MONOMER, Ajs_0141, MetaCyc_GHWE_141_MONOMER, Ajs_0140, MetaCyc_GHWE_140_MONOMER, Ajs_0142, MetaCyc_GHWE_142_MONOMER, Ajs_3549, Ajs_3550, Ajs_0214, Ajs_0218, MetaCyc_GHWE_214_MONOMER, MetaCyc_GHWE_218_MONOMER, Ajs_0221, MetaCyc_GHWE_221_MONOMER, Ajs_0227, Ajs_0336, MetaCyc_GHWE_227_MONOMER, MetaCyc_GHWE_337_MONOMER, Ajs_0220, MetaCyc_GHWE_220_MONOMER, Ajs_0225, MetaCyc_GHWE_225_MONOMER, Ajs_0223, MetaCyc_GHWE_1134_MONOMER, MetaCyc_GHWE_2869_MONOMER, MetaCyc_GHWE_3238_MONOMER, MetaCyc_GHWE_223_MONOMER, MetaCyc_GHWE_1378_MONOMER, MetaCyc_GHWE_2812_MONOMER

Subsystem: Benzoate degradation